A KEGG organism pathway
Organism: Rhizobium gallicum bv. gallicum (Prokaryotes > Bacteria > Alphaproteobacteria > Rhizobium)
Projected from a reference pathway through KEGG orthologs, so not all of it need apply to this organism.

[Genes]
* nth (RGR602_CH03587): endonuclease III [K10773; EC 3.2.2.-, 4.2.99.18]
* ung (RGR602_CH02979): uracil-DNA glycosylase [K03648; EC 3.2.2.27]
* mutY (RGR602_CH01038): A/G-specific adenine glycosylase [K03575; EC 3.2.2.31]
* RGR602_CH02992: 3-methyladenine DNA glycosylase protein [K03652; EC 3.2.2.21]
* mutM (RGR602_CH00378): bifunctional DNA-formamidopyrimidine glycosylase/DNA-(apurinic or apyrimidinic site) lyase [K10563; EC 3.2.2.23, 4.2.99.18]
* RGR602_CH03706: HhH-GPD domain-containing protein [K01247; EC 3.2.2.21]
* tag (RGR602_CH00870): DNA-3-methyladenine glycosylase [K01246; EC 3.2.2.20]
* RGR602_CH01224: uracil-DNA glycosylase-like protein [K21929; EC 3.2.2.27]
* RGR602_PC00919: uracil-DNA glycosylase-like protein [K21929; EC 3.2.2.27]
* RGR602_CH03888: exodeoxyribonuclease III xth protein [K01142; EC 3.1.11.2]
* xthA (RGR602_CH01687): exodeoxyribonuclease III [K01142; EC 3.1.11.2]
* RGR602_PC01804: exodeoxyribonuclease III Xth protein [K01142; EC 3.1.11.2]
* polA (RGR602_CH00177): DNA polymerase I [K02335; EC 2.7.7.7]
* recJ (RGR602_CH01752): single-stranded-DNA-specific exonuclease [K07462; EC 3.1.-.-]
* ligA (RGR602_CH02484): DNA ligase (NAD(+)) [K01972; EC 6.5.1.2]

The pathway described above: Base excision repair - Rhizobium gallicum bv. gallicum
KEGG pathway rga03410
Class: Genetic Information Processing > Replication and repair
